Pathway: Glycine, serine and threonine metabolism - Paucibacter sp. KCTC 42545
KEGG pathway pkt00260
Organism: Paucibacter sp. KCTC 42545 (Prokaryotes > Bacteria > Betaproteobacteria > Roseateles)
Derived from the reference map by orthology, which does not show that the pathway is active here.
Only part of this genome's gene assignments is listed here.
Class: Metabolism > Amino acid metabolism

Threonine biosynthesis, aspartate => homoserine => threonine (module M00018, complete in this genome):
Step 1: L-Aspartate => 4-Phospho-L-aspartate. ATP + L-Aspartate <=> ADP + 4-Phospho-L-aspartate (R00480, EC 2.7.2.4). Catalysed by aspartate kinase: AT984_11265.
Step 2: 4-Phospho-L-aspartate => L-Aspartate 4-semialdehyde. L-Aspartate 4-semialdehyde + Orthophosphate + NADP+ <=> 4-Phospho-L-aspartate + NADPH + H+ (R02291, EC 1.2.1.11). Catalysed by aspartate-semialdehyde dehydrogenase: AT984_09085.
Step 3: L-Aspartate 4-semialdehyde <=> L-Homoserine. L-Homoserine + NAD+ <=> L-Aspartate 4-semialdehyde + NADH + H+ (R01773, EC 1.1.1.3). Catalysed by homoserine dehydrogenase: AT984_11875. Alternatively: L-Homoserine + NADP+ <=> L-Aspartate 4-semialdehyde + NADPH + H+ (R01775, EC 1.1.1.3). Catalysed by homoserine dehydrogenase: AT984_11875.
Step 4: L-Homoserine => O-Phospho-L-homoserine. ATP + L-Homoserine <=> ADP + O-Phospho-L-homoserine (R01771, EC 2.7.1.39). Catalysed by homoserine kinase type II: AT984_03955.
Step 5: O-Phospho-L-homoserine => L-Threonine. O-Phospho-L-homoserine + H2O <=> L-Threonine + Orthophosphate (R01466, EC 4.2.3.1). Catalysed by threonine synthase: AT984_11870.

Serine biosynthesis, glycerate-3P => serine (module M00020, complete in this genome):
Step 1: 3-Phospho-D-glycerate <=> 3-Phosphonooxypyruvate. 3-Phospho-D-glycerate + NAD+ <=> 3-Phosphonooxypyruvate + NADH + H+ (R01513, EC 1.1.1.95). Catalysed by D-3-phosphoglycerate dehydrogenase / 2-oxoglutarate reductase: AT984_09320.
Step 2: 3-Phosphonooxypyruvate <=> O-Phospho-L-serine. O-Phospho-L-serine + 2-Oxoglutarate <=> 3-Phosphonooxypyruvate + L-Glutamate (R04173, EC 2.6.1.52). Catalysed by phosphoserine aminotransferase: AT984_05650.
Step 3: O-Phospho-L-serine => L-Serine. O-Phospho-L-serine + H2O <=> L-Serine + Orthophosphate (R00582, EC 3.1.3.3). Catalysed by phosphoserine phosphatase: AT984_11690.

Glycine cleavage system (module M00621, complete in this genome):
Step 1: Glycine + Lipoylprotein <=> [Protein]-S8-aminomethyldihydrolipoyllysine + CO2 (R03425, EC 1.4.4.2). Catalysed by glycine cleavage system P protein (glycine dehydrogenase): AT984_07845.
Step 2: [Protein]-S8-aminomethyldihydrolipoyllysine + Tetrahydrofolate <=> Dihydrolipoylprotein + 5,10-Methylenetetrahydrofolate + Ammonia (R04125, EC 2.1.2.10). Catalysed by glycine cleavage system T protein (aminomethyltransferase): gcvT (AT984_07855).
Step 3: Dihydrolipoylprotein => Lipoylprotein. Dihydrolipoylprotein + NAD+ <=> Lipoylprotein + NADH + H+ (R03815, EC 1.8.1.4). Catalysed by dihydrolipoyl dehydrogenase: AT984_02935, AT984_12645.
Step 4: From the substrate of step 2: Glycine + Tetrahydrofolate => Ammonia + 5,10-Methylenetetrahydrofolate. Glycine + Tetrahydrofolate + NAD+ <=> 5,10-Methylenetetrahydrofolate + Ammonia + CO2 + NADH + H+ (R01221, EC 1.4.1.27). Catalysed by glycine cleavage system P protein (glycine dehydrogenase): AT984_07845; dihydrolipoyl dehydrogenase: AT984_02935, AT984_12645; glycine cleavage system T protein (aminomethyltransferase): gcvT; glycine cleavage system H protein: AT984_12045.

Further reactions:
Glycine <=> L-Serine. 5,10-Methylenetetrahydrofolate + Glycine + H2O <=> Tetrahydrofolate + L-Serine (R00945, EC 2.1.2.1). Catalysed by glycine hydroxymethyltransferase: glyA (AT984_07155).
L-Serine => Pyruvate. L-Serine <=> Pyruvate + Ammonia (R00220, EC 4.3.1.17, 4.3.1.19). Catalysed by L-serine dehydratase: AT984_07840; threonine dehydratase: AT984_15045; L-serine/L-threonine ammonia-lyase: AT984_00985.
Betaine aldehyde => Betaine. Betaine aldehyde + NAD+ + H2O <=> Betaine + NADH + 2 H+ (R02565, EC 1.2.1.8). Catalysed by betaine-aldehyde dehydrogenase: AT984_07935.
Betaine aldehyde => Betaine. Betaine aldehyde + NADP+ + H2O <=> Betaine + NADPH + 2 H+ (R02566, EC 1.2.1.8). Catalysed by betaine-aldehyde dehydrogenase: AT984_07935.
L-Threonine <=> Glycine. L-Threonine <=> Glycine + Acetaldehyde (R00751, EC 4.1.2.48). Catalysed by threonine aldolase: AT984_21665.
Glycine <=> L-2-Amino-3-oxobutanoic acid. Acetyl-CoA + Glycine <=> CoA + L-2-Amino-3-oxobutanoic acid (R00371, EC 2.3.1.29). Catalysed by glycine C-acetyltransferase: AT984_07775.
Aminoacetone => Methylglyoxal. Aminoacetone + H2O + Oxygen <=> Methylglyoxal + Ammonia + Hydrogen peroxide (R02529, EC 1.4.3.4). Catalysed by monoamine oxidase: AT984_07970, AT984_17885.
Glycine <=> L-Allothreonine. L-Allothreonine <=> Glycine + Acetaldehyde (R06171, EC 4.1.2.48). Catalysed by threonine aldolase: AT984_21665.
L-Threonine => 2-Oxobutanoate. L-Threonine <=> 2-Oxobutanoate + Ammonia (R00996, EC 4.3.1.19). Catalysed by threonine dehydratase: AT984_15045; L-serine/L-threonine ammonia-lyase: AT984_00985.
L-Serine => Phosphatidylserine. CDP-diacylglycerol + L-Serine <=> CMP + Phosphatidylserine (R01800, EC 2.7.8.8). Catalysed by CDP-diacylglycerol---serine O-phosphatidyltransferase: AT984_04140, AT984_20680.
L-Serine => L-Tryptophan. L-Serine + Indoleglycerol phosphate <=> L-Tryptophan + D-Glyceraldehyde 3-phosphate + H2O (R02722, EC 4.2.1.20). Catalysed by tryptophan synthase alpha chain: AT984_09060; tryptophan synthase beta chain: AT984_09065.
D-Glycerate <=> Hydroxypyruvate. D-Glycerate + NAD+ <=> Hydroxypyruvate + NADH + H+ (R01388, EC 1.1.1.81). Catalysed by glyoxylate/hydroxypyruvate/2-ketogluconate reductase: AT984_02755; glyoxylate/hydroxypyruvate reductase: AT984_16670.
D-Glycerate <=> Hydroxypyruvate. D-Glycerate + NADP+ <=> Hydroxypyruvate + NADPH + H+ (R01392, EC 1.1.1.79, 1.1.1.81). Catalysed by glyoxylate/hydroxypyruvate/2-ketogluconate reductase: AT984_02755; glyoxylate/hydroxypyruvate reductase: AT984_16670.
D-Glycerate => 2-Phospho-D-glycerate. D-Glycerate + ATP <=> 2-Phospho-D-glycerate + ADP (R08572, EC 2.7.1.165). Catalysed by glycerate 2-kinase: AT984_07790.
2-Phospho-D-glycerate <=> 3-Phospho-D-glycerate (R01518, EC 5.4.2.11). Catalysed by 2,3-bisphosphoglycerate-dependent phosphoglycerate mutase: gpmA (AT984_01870); 2,3-bisphosphoglycerate-dependent phosphoglycerate mutase: AT984_15950, AT984_16095.

Modules complete in this genome:
Serine biosynthesis, glycerate-3P => serine (M00020)
Threonine biosynthesis, aspartate => homoserine => threonine (M00018)
Glycine cleavage system (M00621)
